L-methionine biosynthesis via de novo pathway in Pseudoalteromonas byunsanensis

Class: Amino-acid biosynthesis. Proteins placed by automatic annotation (unreviewed entries).

Sub-pathway: L-homoserine from L-aspartate
Step 1 of 3: aspartate kinase (EC 2.7.2.4). Genes: BIW53_10380 (A0A1S1N870), BIW53_04040 (A0A1S1NAU6)
  L-aspartate + ATP = 4-phospho-L-aspartate + ADP [RHEA:23776]
Step 1 of 3: aspartate kinase (EC 2.7.2.4); homoserine dehydrogenase (EC 1.1.1.3). Genes: BIW53_17235 (A0A1S1N1T7), BIW53_07150 (A0A1S1N518)
  L-aspartate + ATP = 4-phospho-L-aspartate + ADP [RHEA:23776]
  L-homoserine + NAD(+) = L-aspartate 4-semialdehyde + NADH + H(+) [RHEA:15757]
  L-homoserine + NADP(+) = L-aspartate 4-semialdehyde + NADPH + H(+) [RHEA:15761]
Step 2 of 3: aspartate-semialdehyde dehydrogenase (EC 1.2.1.11). Genes: asd (BIW53_14440, A0A1S1MZR4), asd (BIW53_13370, A0A1S1N8I2)
  L-aspartate 4-semialdehyde + phosphate + NADP(+) = 4-phospho-L-aspartate + NADPH + H(+) [RHEA:24284]

Sub-pathway: L-methionine from L-homocysteine (MetE route)
Step 1 of 1: 5-methyltetrahydropteroyltriglutamate--homocysteine S-methyltransferase (EC 2.1.1.14). Genes: metE (BIW53_13555, A0A1S1N6I6)
  5-methyltetrahydropteroyltri-L-glutamate + L-homocysteine = tetrahydropteroyltri-L-glutamate + L-methionine [RHEA:21196]

Sub-pathway: L-methionine from L-homocysteine (MetH route)
Step 1 of 1: methionine synthase (EC 2.1.1.13). Genes: BIW53_12105 (A0A1S1N5R8)
  (6S)-5-methyl-5,6,7,8-tetrahydrofolate + L-homocysteine = (6S)-5,6,7,8-tetrahydrofolate + L-methionine [RHEA:11172]

Sub-pathway: O-succinyl-L-homoserine from L-homoserine
Step 1 of 1: homoserine O-succinyltransferase (EC 2.3.1.46). Genes: metAS (BIW53_12115, A0A1S1N5Y2)
  L-homoserine + succinyl-CoA = O-succinyl-L-homoserine + CoA [RHEA:22008]
